# Redox homeostasis > ascorbate-based redox regulation

Organism: Lotus japonicus
Source: MapMan bin assignment (MapMan store resource 543)

Redox homeostasis > ascorbate-based redox regulation > cytosolic ascorbate peroxidase (APX) (1):
lotjagi2g1v0364900

Redox homeostasis > ascorbate-based redox regulation > peroxisomal/microsomal ascorbate peroxidase (APX) (2):
lotjagi2g1v0380000, lotjagi3g1v0521300

Redox homeostasis > ascorbate-based redox regulation > plastidial ascorbate peroxidase (APX) (1):
- lotjagi1g1v0261800

Redox homeostasis > ascorbate-based redox regulation > monodehydroascorbate reductase (MDAR) (3):
lotjagi1g1v0608300, lotjagi5g1v0092900, lotjagi4g1v0429900

Redox homeostasis > ascorbate-based redox regulation > dehydroascorbate reductase (DHAR) (2):
- lotjagi5g1v0357900
- lotjagi6g1v0058200

Redox homeostasis > ascorbate-based redox regulation > glutathione reductase (GR) (2):
- lotjagi5g1v0175100
- lotjagi2g1v0119800

Redox homeostasis > ascorbate-based redox regulation > cyt-b561 electron shuttle hemoprotein (CYBASC) (5):
lotjagi2g1v0005400, lotjagi2g1v0055900, lotjagi2g1v0282500, lotjagi4g1v0357800, lotjagi5g1v0301400

Redox homeostasis > ascorbate-based redox regulation > ascorbate metabolism (20):
lotjagi1g1v0026700, lotjagi1g1v0086800, lotjagi1g1v0133700, lotjagi1g1v0472200, lotjagi1g1v0549400, lotjagi1g1v0780800, lotjagi1g1v0796200, lotjagi1g1v0796300, lotjagi3g1v0054600, lotjagi3g1v0384300, lotjagi3g1v0401900, lotjagi4g1v0042900, lotjagi4g1v0400500, lotjagi5g1v0133000, lotjagi5g1v0213200, lotjagi6g1v0066600, lotjagi6g1v0111100, lotjagi6g1v0156700, lotjagi6g1v0191100, lotjagi6g1v0286000

Identifier: 10.5
Parent bin: Redox homeostasis
Child terms with annotated genes: Redox homeostasis > ascorbate-based redox regulation > cytosolic ascorbate peroxidase (APX) (1); Redox homeostasis > ascorbate-based redox regulation > peroxisomal/microsomal ascorbate peroxidase (APX) (2); Redox homeostasis > ascorbate-based redox regulation > plastidial ascorbate peroxidase (APX) (1); Redox homeostasis > ascorbate-based redox regulation > monodehydroascorbate reductase (MDAR) (3); Redox homeostasis > ascorbate-based redox regulation > dehydroascorbate reductase (DHAR) (2); Redox homeostasis > ascorbate-based redox regulation > glutathione reductase (GR) (2); Redox homeostasis > ascorbate-based redox regulation > cyt-b561 electron shuttle hemoprotein (CYBASC) (5); Redox homeostasis > ascorbate-based redox regulation > ascorbate metabolism (20)
